# Cyanoamino acid metabolism - Planctomyces sp. SH-PL62
KEGG pathway plh00460
Organism: Planctomyces sp. SH-PL62 (Prokaryotes > Bacteria > Planctomycetota > Planctomyces)
Derived from the reference map by orthology, which does not show that the pathway is active here.
Class: Metabolism > Metabolism of other amino acids

Reactions:
alpha-Aminopropiononitrile => Alanine. alpha-Aminopropiononitrile + 2 H2O <=> Alanine + Ammonia (R03542, EC 3.5.5.1). Catalysed by nitrilase: nitA (VT85_22105).
gamma-Amino-gamma-cyanobutanoate => Glutamate. gamma-Amino-gamma-cyanobutanoate + 2 H2O <=> Glutamate + Ammonia (R01887, EC 3.5.5.1). Catalysed by nitrilase: nitA.
3-Cyano-L-alanine => gamma-Glutamyl-beta-cyanoalanine. 3-Cyano-L-alanine + L-Glutamate <=> gamma-Glutamyl-beta-cyanoalanine + H2O (R03970, EC 2.3.2.2). Catalysed by gamma-glutamyltranspeptidase / glutathione hydrolase: ggt (VT85_14915).
3-Aminopropiononitrile => gamma-Glutamyl-beta-aminopropiononitrile. 3-Aminopropiononitrile + L-Glutamate <=> gamma-Glutamyl-beta-aminopropiononitrile + H2O (R03971, EC 2.3.2.2). Catalysed by gamma-glutamyltranspeptidase / glutathione hydrolase: ggt.
Glycine <=> L-Serine. 5,10-Methylenetetrahydrofolate + Glycine + H2O <=> Tetrahydrofolate + L-Serine (R00945, EC 2.1.2.1). Catalysed by glycine hydroxymethyltransferase: glyA (VT85_21275).
